A KEGG organism pathway
Organism: Halomonas piscis (Prokaryotes > Bacteria > other Gammaproteobacteria > Halomonas)
Genes are placed on KEGG's reference pathway by orthology. The organism may not use every step.

## Reactions
- L-Aspartate => 4-Phospho-L-aspartate. ATP + L-Aspartate <=> ADP + 4-Phospho-L-aspartate (R00480, EC 2.7.2.4). Catalysed by aspartate kinase: P1P91_11710.
- Sulfate => Adenylyl sulfate. ATP + Sulfate <=> Diphosphate + Adenylyl sulfate (R00529, EC 2.7.7.4). Catalysed by bifunctional enzyme CysN/CysC: cysN (P1P91_05750); sulfate adenylyltransferase subunit 2: cysD (P1P91_05745); sulfate adenylyltransferase: P1P91_07640.
- Pyruvate + L-Aspartate 4-semialdehyde => (2S,4S)-4-Hydroxy-2,3,4,5-tetrahydrodipicolinate. L-Aspartate 4-semialdehyde + Pyruvate <=> (2S,4S)-4-Hydroxy-2,3,4,5-tetrahydrodipicolinate + H2O (R10147, EC 4.3.3.7). Catalysed by 4-hydroxy-tetrahydrodipicolinate synthase: dapA (P1P91_12630), dapA (P1P91_13055).
- (2S,4S)-4-Hydroxy-2,3,4,5-tetrahydrodipicolinate => 2,3,4,5-Tetrahydrodipicolinate. 2,3,4,5-Tetrahydrodipicolinate + NAD+ + H2O <=> (2S,4S)-4-Hydroxy-2,3,4,5-tetrahydrodipicolinate + NADH + H+ (R04198, EC 1.17.1.8). Catalysed by 4-hydroxy-tetrahydrodipicolinate reductase: dapB (P1P91_02780).
- (2S,4S)-4-Hydroxy-2,3,4,5-tetrahydrodipicolinate => 2,3,4,5-Tetrahydrodipicolinate. 2,3,4,5-Tetrahydrodipicolinate + NADP+ + H2O <=> (2S,4S)-4-Hydroxy-2,3,4,5-tetrahydrodipicolinate + NADPH + H+ (R04199, EC 1.17.1.8). Catalysed by 4-hydroxy-tetrahydrodipicolinate reductase: dapB.

## Other genes on the map
- asd (P1P91_09465): aspartate-semialdehyde dehydrogenase [K00133; EC 1.2.1.11]

The pathway described above: Monobactam biosynthesis - Halomonas piscis
KEGG pathway hpis00261
Class: Metabolism > Biosynthesis of other secondary metabolites

Monobactams are beta-lactam antibiotics containing a monocyclic beta-lactam nucleus, which is structurally different from penicillin and cephalosporin core structures with another fused ring. This diagram shows biosynthesis of nocardicin A, a naturally occurring monobactam, via the pentapeptide formed by condensation of L-4-hydroxyphenylglycine (L-pHPG), L-arginine and L-serine. Other naturally occurring monobactams are also shown but the biosynthetic pathway is not yet fully characterized. Sulfazecin and other 3-aminomonobactamic acid derivatives are derived from serine or threonine, and tabtoxinine-beta-lactam is a phytotoxin. Aztreonam, a synthetic monobactam originally isolated as SQ 26,180 from Chromobacterium violaceum, is the first clinically used monobactam.
